Organism: Metschnikowia aff. pulcherrima. Proteins placed by automatic annotation (unreviewed entries).

Sub-pathway: L-homocysteine from S-adenosyl-L-homocysteine
Step 1 of 1: adenosylhomocysteinase (EC 3.13.2.1). Genes: MPUL0A01190 (METSCH_A01190, A0A4P6XDM2)
  S-adenosyl-L-homocysteine + H2O = L-homocysteine + adenosine [RHEA:21708]

Pathway: L-homocysteine biosynthesis (amino-acid biosynthesis) in Metschnikowia aff. pulcherrima.
